Organism: Acipenser ruthenus. Proteins placed by automatic annotation (unreviewed entries).

Member: carnitine O-palmitoyltransferase (EC 2.3.1.21). Genes: EOD39_1885 (A0A444U680), EOD39_15748 (A0A444V7G0)
  (R)-carnitine + hexadecanoyl-CoA = O-hexadecanoyl-(R)-carnitine + CoA [RHEA:12661]
Member: carnitine O-palmitoyltransferase (EC 2.3.1.21); carnitine O-octanoyltransferase (EC 2.3.1.137). Genes: EOD39_13216 (A0A662YQK0)
  (R)-carnitine + hexadecanoyl-CoA = O-hexadecanoyl-(R)-carnitine + CoA [RHEA:12661]
  octanoyl-CoA + (R)-carnitine = O-octanoyl-(R)-carnitine + CoA [RHEA:17177]
  4,8-dimethylnonanoyl-CoA + (R)-carnitine = O-4,8-dimethylnonanoyl-(R)-carnitine + CoA [RHEA:44860]
  (9Z)-tetradecenoyl-CoA + (R)-carnitine = O-(9Z)-tetradecenoyl-(R)-carnitine + CoA [RHEA:44848]
  dodecanoyl-CoA + (R)-carnitine = O-dodecanoyl-R-carnitine + CoA [RHEA:40279]
  eicosanoyl-CoA + (R)-carnitine = O-eicosanoyl-(R)-carnitine + CoA [RHEA:44844]
  tetradecanoyl-CoA + (R)-carnitine = O-tetradecanoyl-(R)-carnitine + CoA [RHEA:44832]
  (5Z)-tetradecenoyl-CoA + (R)-carnitine = O-(5Z)-tetradecenoyl-(R)-carnitine + CoA [RHEA:44852]
  (R)-carnitine + (9Z)-octadecenoyl-CoA = O-(9Z)-octadecenoyl-(R)-carnitine + CoA [RHEA:44856]
  decanoyl-CoA + (R)-carnitine = O-decanoyl-(R)-carnitine + CoA [RHEA:44828]
  (R)-carnitine + octadecanoyl-CoA = O-octadecanoyl-(R)-carnitine + CoA [RHEA:44840]
Member. Genes: EOD39_9640 (A0A662YXS0)
  (3S)-hydroxyhexadecanoyl-CoA + NAD(+) = 3-oxohexadecanoyl-CoA + NADH + H(+) [RHEA:31159]
  (3S)-hydroxydecanoyl-CoA + NAD(+) = 3-oxodecanoyl-CoA + NADH + H(+) [RHEA:31187]
  (3S)-hydroxyhexadecanoyl-CoA = (2E)-hexadecenoyl-CoA + H2O [RHEA:31163]
Member. Genes: EOD39_20190 (A0A444UW54)
  4,8-dimethylnonanoyl-CoA + (R)-carnitine = O-4,8-dimethylnonanoyl-(R)-carnitine + CoA [RHEA:44860]
Other members. Genes: EOD39_8582 (A0A444U3E6), EOD39_9256 (A0A662YV18)

Pathway: fatty acid beta-oxidation (lipid metabolism) in Acipenser ruthenus.
